L-histidine degradation into L-glutamate in Porphyromonas circumdentaria

Class: Amino-acid degradation. Proteins placed by automatic annotation (unreviewed entries).

Sub-pathway: N-formimidoyl-L-glutamate from L-histidine
Step 1 of 3: histidine ammonia-lyase (EC 4.3.1.3). Genes: SAMN02745171_00793 (A0A1T4MK62)
  L-histidine = trans-urocanate + NH4(+) [RHEA:21232]
Step 2 of 3: urocanate hydratase (EC 4.2.1.49). Genes: SAMN02745171_01118 (A0A1T4NGI3)
  4-imidazolone-5-propanoate = trans-urocanate + H2O [RHEA:13101]
Step 3 of 3: imidazolonepropionase (EC 3.5.2.7). Genes: hutI (SAMN02745171_00795, A0A1T4MKM4)
  4-imidazolone-5-propanoate + H2O = N-formimidoyl-L-glutamate [RHEA:23660]

Not placed at a step:
Other members. Genes: SAMN02745171_00796 (A0A1T4MK24)
